# Arginine biosynthesis - Allochromatium vinosum
KEGG pathway alv00220
Organism: Allochromatium vinosum (Prokaryotes > Bacteria > other Gammaproteobacteria > Allochromatium)
Derived from the reference map by orthology, which does not show that the pathway is active here.
Class: Metabolism > Amino acid metabolism

[Ornithine biosynthesis, glutamate => ornithine (module M00028, complete in this genome)]
1) L-Glutamate => N-Acetyl-L-glutamate. Acetyl-CoA + L-Glutamate <=> CoA + N-Acetyl-L-glutamate (R00259, EC 2.3.1.1). Catalysed by glutamate N-acetyltransferase / amino-acid N-acetyltransferase: Alvin_0144; amino-acid N-acetyltransferase: Alvin_1553.
2) N-Acetyl-L-glutamate => N-Acetyl-L-glutamate 5-phosphate. ATP + N-Acetyl-L-glutamate <=> ADP + N-Acetyl-L-glutamate 5-phosphate (R02649, EC 2.7.2.8). Catalysed by acetylglutamate kinase: Alvin_2995.
3) N-Acetyl-L-glutamate 5-phosphate => N-Acetyl-L-glutamate 5-semialdehyde. N-Acetyl-L-glutamate 5-semialdehyde + Orthophosphate + NADP+ <=> N-Acetyl-L-glutamate 5-phosphate + NADPH + H+ (R03443, EC 1.2.1.38). Catalysed by N-acetyl-gamma-glutamyl-phosphate reductase: Alvin_0109.
4) N-Acetyl-L-glutamate 5-semialdehyde => N-Acetylornithine. N-Acetylornithine + 2-Oxoglutarate <=> N-Acetyl-L-glutamate 5-semialdehyde + L-Glutamate (R02283, EC 2.6.1.11). Catalysed by acetylornithine/N-succinyldiaminopimelate aminotransferase: Alvin_1921.
5) N-Acetylornithine => L-Ornithine. N-Acetylornithine + H2O <=> Acetate + L-Ornithine (R00669, EC 3.5.1.16). Catalysed by acetylornithine deacetylase: Alvin_2832. Alternatively: N-Acetylornithine + L-Glutamate <=> L-Ornithine + N-Acetyl-L-glutamate (R02282, EC 2.3.1.35). Catalysed by glutamate N-acetyltransferase / amino-acid N-acetyltransferase: Alvin_0144.

[Arginine biosynthesis, ornithine => arginine (module M00844, complete in this genome)]
1) Carbamoyl phosphate + L-Ornithine => L-Citrulline. Carbamoyl phosphate + L-Ornithine <=> Orthophosphate + L-Citrulline (R01398, EC 2.1.3.3). Catalysed by ornithine carbamoyltransferase: Alvin_1922.
2) L-Citrulline + L-Aspartate => N-(L-Arginino)succinate. ATP + L-Citrulline + L-Aspartate <=> AMP + Diphosphate + N-(L-Arginino)succinate (R01954, EC 6.3.4.5). Catalysed by argininosuccinate synthase: Alvin_2332.
3) N-(L-Arginino)succinate => L-Arginine + Fumarate. N-(L-Arginino)succinate <=> Fumarate + L-Arginine (R01086, EC 4.3.2.1). Catalysed by argininosuccinate lyase: Alvin_0495.

[Ornithine-ammonia cycle (module M00978, partly present)]
1) Ammonia => L-Glutamine. ATP + L-Glutamate + Ammonia <=> ADP + Orthophosphate + L-Glutamine (R00253, EC 6.3.1.2). Catalysed by glutamine synthetase: Alvin_3000.
2) L-Glutamine => Carbamoyl phosphate. 2 ATP + L-Glutamine + HCO3- + H2O <=> 2 ADP + Orthophosphate + L-Glutamate + Carbamoyl phosphate (R00575, EC 6.3.5.5). Catalysed by carbamoyl-phosphate synthase large subunit: Alvin_0712; carbamoyl-phosphate synthase small subunit: Alvin_0711.
3) Carbamoyl phosphate => L-Citrulline. Reaction R01398 (Alvin_1922), as in step 1 of module M00844.
4) L-Citrulline => N-(L-Arginino)succinate. Reaction R01954 (Alvin_2332), as in step 2 of module M00844.
5) N-(L-Arginino)succinate => L-Arginine. Reaction R01086 (Alvin_0495), as in step 3 of module M00844.
6) L-Arginine => CO2 + Ammonia. Reaction R13308. No gene is listed for this step.

[Further reactions]
- N-Acetyl-L-citrulline => L-Citrulline. N-Acetyl-L-citrulline + H2O <=> Acetate + L-Citrulline (R09107, EC 3.5.1.16). Catalysed by acetylornithine deacetylase: Alvin_2832.
- L-Glutamine => Ammonia. L-Glutamine + H2O <=> L-Glutamate + Ammonia (R00256, EC 6.3.5.5). Catalysed by carbamoyl-phosphate synthase large subunit: Alvin_0712; carbamoyl-phosphate synthase small subunit: Alvin_0711.
- 2-Oxoglutarate => L-Glutamate. L-Aspartate + 2-Oxoglutarate <=> Oxaloacetate + L-Glutamate (R00355, EC 2.6.1.1). Catalysed by aspartate aminotransferase: Alvin_0361.

[Modules complete in this genome]
- Ornithine biosynthesis, glutamate => ornithine (M00028)
- Arginine biosynthesis, ornithine => arginine (M00844)
